Serotonin biosynthesis in Culex quinquefasciatus

Class: Aromatic compound metabolism. Proteins placed by automatic annotation (unreviewed entries).

Sub-pathway: serotonin from L-tryptophan
Step 1 of 2: tryptophan 5-monooxygenase (EC 1.14.16.4). Genes: 6054018 (B0XK29)
  (6R)-L-erythro-5,6,7,8-tetrahydrobiopterin + L-tryptophan + O2 = 5-hydroxy-L-tryptophan + (4aS,6R)-4a-hydroxy-L-erythro-5,6,7,8-tetrahydrobiopterin [RHEA:16709]
